Murein Biosynthesis in Methyloceanibacter stevinii R 67176
Subsystem of EMBL GEMs Methyloceanibacter stevinii R 67176, a genome-scale metabolic model of Methyloceanibacter stevinii R 67176. It holds 12 reactions and 10 genes.
The model file names no subsystems; reactions are grouped by the subsystem or pathway that their identifiers have in BiGG, VMH, KEGG or MetaCyc, so a group may be only a fragment of its pathway.

1. Murein D,D-carboxypeptidase (murein5p3p) (periplasm) (MDDCP5pp), EC 3.4.16.4
   H2O + Two linked disacharide pentapeptide and tripeptide murein units (uncrosslinked, middle of chain) => D-Alanine + Two linked disacharide tetrapeptide and tripeptide murein units (uncrosslinked, middle of chain)  (periplasm)
   Genes: WP_069444824.1 or WP_083241519.1

2. Murein L,D-carboxypeptidase (murein4p3p) (periplasm) (MLDCP2Bpp), EC 3.4.17.13
   H2O + Two linked disacharide tetrapeptide and tripeptide murein units (uncrosslinked, middle of chain) => D-Alanine + Two linked disacharide tripeptide murein units (uncrosslinked, middle of chain)  (periplasm)

3. Murein polymerizing transglycosylase (MPTG)
   2 Undecaprenyl-diphospho-N-acetylmuramoyl-(N-acetylglucosamine)-L-ala-D-glu-meso-2,6-diaminopimeloyl-D-ala-D-ala [cytosol] => 2 H+ [cytosol] + 2 Undecaprenyl diphosphate [cytosol] + Two linked disacharide pentapeptide murein units (uncrosslinked, middle of chain) [periplasm]
   Genes: WP_069443409.1 or WP_069443771.1 or WP_069445174.1 or WP_083241251.1 or WP_083241582.1 or (WP_069443771.1 and WP_069443898.1)

4. Murein crosslinking transpeptidase 1A:(A2pm->D-ala) (periplasm) (MCTP1App)
   Two linked disacharide pentapeptide murein units (uncrosslinked, middle of chain) => D-Alanine + Two disacharide linked murein units, pentapeptide crosslinked tetrapeptide (A2pm->D-ala) (middle of chain)  (periplasm)
   Genes: WP_069443409.1 or WP_083241554.1

5. Murein D,D-carboxypeptidase (murein5px4p) (periplasm) (MDDCP1pp), EC 3.4.16.4
   H2O + Two disacharide linked murein units, pentapeptide crosslinked tetrapeptide (A2pm->D-ala) (middle of chain) => D-Alanine + Two disacharide linked murein units, tetrapeptide corsslinked tetrapeptide (A2pm->D-ala) (middle of chain)  (periplasm)
   Genes: WP_069444824.1 or WP_083241519.1

6. Murein crosslinking transpeptidase 1B:(A2pm->A2pm) (periplasm) (MCTP1Bpp)
   Two linked disacharide pentapeptide murein units (uncrosslinked, middle of chain) => D-Alanyl-D-alanine + Two disacharide linked murein units, pentapeptide corsslinked tripeptide (A2pm->A2pm) (middle of chain)  (periplasm)
   Genes: WP_069443409.1 or WP_083241554.1

7. Murein D,D-carboxypeptidase (murein5p5p) (periplasm) (MDDCP3pp), EC 3.4.16.4
   H2O + Two linked disacharide pentapeptide murein units (uncrosslinked, middle of chain) => D-Alanine + Two linked disacharide pentapeptide and tetrapeptide murein units (uncrosslinked, middle of chain)  (periplasm)
   Genes: WP_069444824.1 or WP_083241519.1

8. Murein D,D-carboxypeptidase (murein5p4p) (periplasm) (MDDCP4pp), EC 3.4.16.4
   H2O + Two linked disacharide pentapeptide and tetrapeptide murein units (uncrosslinked, middle of chain) => D-Alanine + Two linked disacharide tetrapeptide murein units (uncrosslinked, middle of chain)  (periplasm)
   Genes: WP_069444824.1 or WP_083241519.1

9. Murein L,D-carboxypeptidase (murein4p4p) (periplasm) (MLDCP1Bpp), EC 3.4.17.13
   H2O + Two linked disacharide tetrapeptide murein units (uncrosslinked, middle of chain) => D-Alanine + Two linked disacharide tetrapeptide and tripeptide murein units (uncrosslinked, middle of chain)  (periplasm)

10. Murein polymerizing transglycosylase 2 (three linked units) (MPTG2)
   Undecaprenyl-diphospho-N-acetylmuramoyl-(N-acetylglucosamine)-L-ala-D-glu-meso-2,6-diaminopimeloyl-D-ala-D-ala [cytosol] + Two linked disacharide pentapeptide murein units (uncrosslinked, middle of chain) [periplasm] => H+ [cytosol] + Undecaprenyl diphosphate [cytosol] + Three linked disacharide pentapeptide murein units (uncrosslinked, middle of chain) [periplasm]
   Genes: WP_069443409.1 or WP_069443771.1 or WP_069445744.1 or (WP_069443771.1 and WP_069443898.1)

11. Murein crosslinking transpeptidase 1A:(A2pm->D-ala) (periplasm) (MCTP2App)
   Three linked disacharide pentapeptide murein units (uncrosslinked, middle of chain) => 2 D-Alanine + Three disacharide linked murein units (pentapeptide crosslinked tetrapeptide (A2pm->D-ala) tetrapeptide corsslinked tetrapeptide (A2pm->D-ala)) (middle of chain)  (periplasm)
   Genes: WP_069443409.1 or WP_083241554.1

12. Murein D,D-carboxypeptidase (murein5px4px4p) (periplasm) (MDDCP2pp), EC 3.4.16.4
   H2O + Three disacharide linked murein units (pentapeptide crosslinked tetrapeptide (A2pm->D-ala) tetrapeptide corsslinked tetrapeptide (A2pm->D-ala)) (middle of chain) => D-Alanine + Three disacharide linked murein units (tetrapeptide crosslinked tetrapeptide (A2pm->D-ala) & tetrapeptide corsslinked tetrapeptide (A2pm->D-ala)) (middle of chain)  (periplasm)
   Genes: WP_069444824.1 or WP_083241519.1

Genes: WP_069443409.1, WP_083241554.1, WP_069444824.1, WP_083241519.1, WP_069443771.1, WP_069445174.1, WP_083241251.1, WP_083241582.1, WP_069443898.1, WP_069445744.1